# Xylene degradation - Kribbella sp. CA-293567
KEGG pathway kri00622
Organism: Kribbella sp. CA-293567 (Prokaryotes > Bacteria > Actinomycetota > Kribbella)
The steps and any description are KEGG's general ones. This genome's genes are matched to them by orthology.
Only part of this genome's gene assignments is listed here.
Class: Metabolism > Xenobiotics biodegradation and metabolism

## Reactions
- 2-Hydroxy-5-methyl-cis,cis-muconate <=> 2-Oxo-5-methyl-cis-muconate (R05389, EC 5.3.2.6). Catalysed by 4-oxalocrotonate tautomerase: OX958_31240.
